Polypeptide chain elongation in Herbaspirillum seropedicae SmR1

Class: Protein biosynthesis. Proteins placed by automatic annotation (unreviewed entries).

Other members. Genes: efp (Hsero_3063, D8J0J5)
